Teichoic acid biosynthesis - Paenibacillus sophorae
KEGG pathway psop00552
Organism: Paenibacillus sophorae (Prokaryotes > Bacteria > Bacilli > Paenibacillus)
The steps and any description are KEGG's general ones. This genome's genes are matched to them by orthology.
Class: Metabolism > Glycan biosynthesis and metabolism

Reactions
* di-trans,poly-cis-Undecaprenyl diphosphate => di-trans,poly-cis-Undecaprenyl phosphate. di-trans,poly-cis-Undecaprenyl diphosphate + H2O <=> di-trans,poly-cis-Undecaprenyl phosphate + Orthophosphate (R05627, EC 3.6.1.27). Catalysed by undecaprenyl-diphosphatase: KP014_23315, KP014_12165; undecaprenyl-diphosphatase: KP014_10300, KP014_16125.
* UDP-N-acetyl-D-glucosamine + di-trans,poly-cis-Undecaprenyl phosphate => N-Acetyl-alpha-D-glucosaminyl-diphospho-ditrans,octacis-undecaprenol. UDP-N-acetyl-D-glucosamine + di-trans,poly-cis-Undecaprenyl phosphate <=> N-Acetyl-alpha-D-glucosaminyl-diphospho-ditrans,octacis-undecaprenol + UMP (R12859, EC 2.7.8.33). Catalysed by UDP-GlcNAc:undecaprenyl-phosphate/decaprenyl-phosphate GlcNAc-1-phosphate transferase: KP014_00960.
* N-Acetyl-alpha-D-glucosaminyl-diphospho-ditrans,octacis-undecaprenol + UDP-N-acetyl-D-mannosamine => N-Acetyl-beta-D-mannosaminyl-(1->4)-N-acetyl-alpha-D-glucosaminyl-diphospho-ditrans,octacis-undecaprenol. UDP-N-acetyl-D-mannosamine + N-Acetyl-alpha-D-glucosaminyl-diphospho-ditrans,octacis-undecaprenol <=> N-Acetyl-beta-D-mannosaminyl-(1->4)-N-acetyl-alpha-D-glucosaminyl-diphospho-ditrans,octacis-undecaprenol + UDP (R06129, EC 2.4.1.187). Catalysed by N-acetylglucosaminyldiphosphoundecaprenol N-acetyl-beta-D-mannosaminyltransferase: KP014_00965, KP014_08270.
* UDP-N-acetyl-alpha-D-glucosamine => UDP-2-acetamido-4-dehydro-2,6-dideoxyglucose. UDP-N-acetyl-alpha-D-glucosamine <=> UDP-2-acetamido-4-dehydro-2,6-dideoxyglucose + H2O (R10266, EC 4.2.1.135). Catalysed by UDP-N-acetylglucosamine 4,6-dehydratase: KP014_07555.
* UDP-D-glucose + 1,2-Diacyl-sn-glycerol => beta-Glc-DAG. UDP-D-glucose + 1,2-Diacyl-sn-glycerol <=> UDP + beta-Glc-DAG (R12898, EC 2.4.1.315). Catalysed by processive 1,2-diacylglycerol beta-glucosyltransferase: KP014_08435, KP014_17060.
* UDP-D-glucose + beta-Glc-DAG => Glc2-DAG. UDP-D-glucose + beta-Glc-DAG <=> UDP + Glc2-DAG (R12899, EC 2.4.1.315). Catalysed by processive 1,2-diacylglycerol beta-glucosyltransferase: KP014_08435, KP014_17060.

Other genes on the map
* KP014_24115: LCP family protein [K01005; EC 2.7.8.-]
* KP014_03105: LCP family protein [K01005; EC 2.7.8.-]
* KP014_06510: LCP family protein [K01005; EC 2.7.8.-]
